Organism: Zostera marina
Source: ZmarinaCyc enzyme list, placed on PMN pathways by enzyme name (computationally predicted pathway/genome database)

Reactions in order:
1. a tRNAglu + L-glutamate + ATP => an L-glutamyl-[tRNAGlu] + diphosphate + AMP (EC 6.1.1.17)
   no enzyme is linked to this step in the database
2. an L-glutamyl-[tRNAGlu] + NADPH + H+ => (S)-4-amino-5-oxopentanoate + NADP+ + a tRNAglu (EC 1.2.1.70)
   enzyme: glutamyl-tRNA reductase, encoded by Zosma05g30670, Zosma06g30810
3. (S)-4-amino-5-oxopentanoate => 5-aminolevulinate (EC 5.4.3.8)
   enzyme: glutamate-1-semialdehyde aminotransferase, encoded by Zosma01g15320, Zosma01g15330, Zosma02g24920
4. 2 5-aminolevulinate => H+ + 2 H2O + porphobilinogen (EC 4.2.1.24)
   enzyme: porphobilinogen synthase, encoded by Zosma01g11440
5. 4 porphobilinogen + H2O => preuroporphyrinogen + 4 ammonium (EC 2.5.1.61)
   enzyme: hydroxymethylbilane synthase, encoded by Zosma05g19830, Zosma05g19920
6. preuroporphyrinogen => uroporphyrinogen-III + H2O (EC 4.2.1.75)
   enzyme: uroporphyrinogen-III synthase, encoded by Zosma06g04670
7. uroporphyrinogen-III + 4 H+ => coproporphyrinogen III + 4 CO2 (EC 4.1.1.37)
   enzyme: uroporphyrinogen decarboxylase, encoded by Zosma04g17710, Zosma06g27180, Zosma07g02830
8. coproporphyrinogen III + dioxygen + 2 H+ => protoporphyrinogen IX + 2 CO2 + 2 H2O (EC 1.3.3.3)
   enzyme: coproporphyrinogen III oxidase, encoded by Zosma03g22570
9. protoporphyrinogen IX + 3 dioxygen => protoporphyrin IX + 3 hydrogen peroxide (EC 1.3.3.4)
   enzyme: protoporphyrinogen oxidase, encoded by Zosma05g07110, Zosma01g22670
10. protoporphyrin IX + Fe2+ => protoheme + 2 H+ (EC 4.98.1.1; location: periplasm (sensu Gram-negative Bacteria), cytosol)
   enzyme: ferrochelatase, encoded by Zosma05g10540, Zosma01g41850, Zosma05g04370

Genes (18): Zosma05g30670, Zosma06g30810, Zosma01g15320, Zosma01g15330, Zosma02g24920, Zosma01g11440, Zosma05g19830, Zosma05g19920, Zosma06g04670, Zosma04g17710, Zosma06g27180, Zosma07g02830, Zosma03g22570, Zosma05g07110, Zosma01g22670, Zosma05g10540, Zosma01g41850, Zosma05g04370

This is the pathway superpathay of heme b biosynthesis from glutamate

Identifier: PWY-5918
Pathway class: Heme b Biosynthesis
Sub-pathways: heme b biosynthesis I (aerobic); tetrapyrrole biosynthesis I (from glutamate)
Linked pathways: L-glutamate -> L-glutamate Biosynthesis
Evidence in the reference record: computational

Summary (from the reference record of this pathway):
Heme (protoheme, heme b) is an iron-containing prosthetic group found in many essential proteins including cytochromes and heme-containing globins. In addition to its role in oxidative metabolism, heme also functions as a regulatory molecule in transcription, translation, protein targeting, protein stability, and cellular differentiation. Heme is a porphyrin member of the cyclic tetrapyrroles. Even though it is biosynthesized as protoheme, different derivatives of protoheme can be formed that differ in modifications to the porphyrin ring, including how it is bound to the protein, such as heme o, heme a, heme c, and heme d. The protoheme biosynthetic pathway shown here is found in some bacteria (including Escherichia coli), archaea, and plants. In these organisms the tetrapyrrole biosynthesis pathway starts with glutamate (see above and tetrapyrrole biosynthesis I (from glutamate)). In many other organisms, including animals, fungi, apicomplexan protozoa (such as the malaria parasite Plasmodium falciparum [PMID 15144063]), and members of the α-proteobacteria, the tetrapyrrole biosynthesis pathway starts with glycine and succinyl-CoA. Both the glycine and glutamate pathways are present in the chloroplast-containing Euglena gracilis (reviewed in [PMID 13680202, 15576047, 12051904, 16093570]).
